# Nitrogen metabolism - Microvirgula aerodenitrificans
KEGG pathway maer00910
Organism: Microvirgula aerodenitrificans (Prokaryotes > Bacteria > Betaproteobacteria > Microvirgula)
Derived from the reference map by orthology, which does not show that the pathway is active here.
Class: Metabolism > Energy metabolism

The biological process of the nitrogen cycle is a complex interplay among different microorganisms catalyzing different reactions, where nitrogen is found in various oxidation states ranging from +5 in nitrate to -3 in ammonia. The core nitrogen cycle involves four reduction pathways and two oxidation pathways. Nitrogen fixation is the process of reducing atmospheric molecular nitrogen to ammonia, a biologically useful reduced form incorporated into amino acids and other vital compounds. The ability of fixing atmospheric nitrogen by the nitrogenase enzyme complex is present in restricted prokaryotes (diazotrophs). The other reduction pathways are assimilatory nitrate reduction and dissimilatory nitrate reduction both for conversion to ammonia, and denitrification. Denitrification is a respiration in which nitrate or nitrite is reduced as a terminal electron acceptor under low oxygen or anoxic conditions, producing gaseous nitrogen compounds (N2, NO and N2O) to the atmosphere. The two oxidation pathways are nitrification and anaerobic ammonium oxidation (anammox). Nitrification is the oxidation of ammonia (NH3) with oxygen into nitrite followed by the oxidation of nitrite into nitrate. The first step is performed by ammonia-oxidizing microorganisms (e.g., Nitrosomonas and Nitrosococcus) and the second step by nitrite-oxidizing microorganisms (e.g., Nitrobacter). Anammox is a biochemical process of oxidizing ammonium (NH4+) into dinitrogen gas (N2) using nitrite as an electron acceptor. It occurs in the anammoxosome, a membrane bound compartment inside the cytoplasm, of anammox bacteria (e.g., Planctomycetes).

## Denitrification, nitrate => nitrogen (module M00529, complete in this genome)
1) Nitrate <=> Nitrite. Nitrite + Acceptor + H2O <=> Nitrate + Reduced acceptor (R00798, EC 1.7.99.-). Catalysed by nitrate reductase / nitrite oxidoreductase, alpha subunit: DAI18_04280; nitrate reductase / nitrite oxidoreductase, beta subunit: narH (DAI18_04275); nitrate reductase gamma subunit: narI (DAI18_04265).
2) Nitrite => Nitric oxide. Nitric oxide + H2O + Ferricytochrome c <=> Nitrite + Ferrocytochrome c + H+ (R00783, EC 1.7.2.1). Catalysed by nitrite reductase (NO-forming) / hydroxylamine reductase: DAI18_08065. Alternatively: Nitric oxide + H2O + Oxidized azurin <=> Nitrite + Reduced azurin + H+ (R00785, EC 1.7.2.1). Catalysed by nitrite reductase (NO-forming) / hydroxylamine reductase: DAI18_08065.
3) Nitric oxide => Nitrous oxide. 2 Nitric oxide + 2 Ferrocytochrome c + 2 H+ <=> Nitrous oxide + 2 Ferricytochrome c + H2O (R00294, EC 1.7.2.5). Catalysed by nitric oxide reductase subunit C: DAI18_12340; nitric oxide reductase subunit B: DAI18_12345.
4) Nitrous oxide => Nitrogen. Nitrogen + 2 Ferricytochrome c + H2O <=> Nitrous oxide + 2 Ferrocytochrome c + 2 H+ (R02804, EC 1.7.2.4). Catalysed by nitrous-oxide reductase: DAI18_13200, DAI18_07220.

## Further reactions
Nitrate => Nitrite. Nitrate + Hydroquinone <=> Nitrite + Quinone + H2O (R09497, EC 1.7.5.1). Catalysed by nitrate reductase / nitrite oxidoreductase, alpha subunit: DAI18_04280; nitrate reductase / nitrite oxidoreductase, beta subunit: narH; nitrate reductase gamma subunit: narI.
Carbamoyl phosphate => Carbamate. ATP + Carbamate <=> ADP + Carbamoyl phosphate (R01395, EC 2.7.2.2). Catalysed by carbamate kinase: arcC (DAI18_03340), arcC (DAI18_03360).
Ammonia => L-Glutamine. ATP + L-Glutamate + Ammonia <=> ADP + Orthophosphate + L-Glutamine (R00253, EC 6.3.1.2). Catalysed by glutamine synthetase: glnA (DAI18_10120), DAI18_01925, DAI18_06615.
L-Glutamate <=> Ammonia. L-Glutamate + NAD+ + H2O <=> 2-Oxoglutarate + Ammonia + NADH + H+ (R00243, EC 1.4.1.2). Catalysed by glutamate dehydrogenase: DAI18_01380.
L-Glutamate <=> Ammonia. L-Glutamate + NADP+ + H2O <=> 2-Oxoglutarate + Ammonia + NADPH + H+ (R00248, EC 1.4.1.13, 1.4.1.4). Catalysed by glutamate dehydrogenase (NADP+): DAI18_15780; glutamate synthase (NADPH) large chain: DAI18_10240; glutamate synthase (NADPH) small chain: DAI18_10245.
L-Glutamine => L-Glutamate. 2 L-Glutamate + NADP+ <=> L-Glutamine + 2-Oxoglutarate + NADPH + H+ (R00114, EC 1.4.1.13). Catalysed by glutamate synthase (NADPH) large chain: DAI18_10240; glutamate synthase (NADPH) small chain: DAI18_10245.
CO2 => HCO3-. HCO3- + H+ <=> CO2 + H2O (R10092, EC 4.2.1.1). Catalysed by carbonic anhydrase: DAI18_09660.
Hydroxylamine => Ammonia. Ammonia + NAD+ + H2O <=> Hydroxylamine + NADH + H+ (R00143, EC 1.7.99.1). Catalysed by nitrite reductase (NO-forming) / hydroxylamine reductase: DAI18_08065.
2-Nitropropane => Nitrite. Ethylnitronate + Oxygen + Reduced FMN <=> Acetaldehyde + Nitrite + FMN + H2O (R00025, EC 1.13.12.16). Catalysed by nitronate monooxygenase: DAI18_03645.

## Other genes on the map
DAI18_09580: NarK/NasA family nitrate transporter [K02575]
DAI18_09585: NarK family nitrate/nitrite MFS transporter [K02575]
DAI18_04215: MFS transporter [K02575]

## Modules complete in this genome
Denitrification, nitrate => nitrogen (M00529)
